One subsystem of 16bestgem Saccharina japonica, a genome-scale metabolic model of Saccharina japonica: 4 reactions and 21 genes.

1. sn-Glycerol-3-phosphate:NAD+ 2-oxidoreductase
   glycerone phosphate + NAD(P)H + H+ => sn-glycerol 3-phosphate + NAD(P)+  (cytosol)
   Genes: SJ00878

2. Glycerol-3-phosphate O-acyltransferase
   an acyl-[acyl-carrier protein] + sn-glycerol 3-phosphate => a 2-lysophosphatidate + a soluble [acyl-carrier protein]  (cytosol)
   Genes: (SJ11668) or (SJ18504)

3. 1-acylglycerol-3-phosphate O-acyltransferase
   an acyl-[acyl-carrier protein] + a 2-lysophosphatidate => a phosphatidate + a soluble [acyl-carrier protein]  (cytosol)
   Genes: (SJ15136) or (SJ09888) or (SJ13643) or (SJ01857) or (SJ18009) or (SJ13801) or (SJ13501) or (SJ08831) or (SJ10647)

4. CDP diglyceride pyrophosphorylase
   CTP + a phosphatidate + H+ => a CDP-diacylglycerol + diphosphate  (cytosol)
   Genes: (SJ20423) or (SJ07612) or (SJ12798) or (SJ03624) or (SJ18082) or (SJ07890) or (SJ07287) or (SJ21593) or (SJ00903)

Genes: SJ15136, SJ09888, SJ13643, SJ01857, SJ18009, SJ13801, SJ13501, SJ08831, SJ10647, SJ20423, SJ07612, SJ12798, SJ03624, SJ18082, SJ07890, SJ07287, SJ21593, SJ00903, SJ00878, SJ11668, SJ18504

Subsystem: CDP-diacylglycerol biosynthesis II